EMBL GEMs Porphyrobacter sanguineus DSM 11032: Glycine and Serine Metabolism
Organism: Porphyrobacter sanguineus DSM 11032
7 reactions and 5 genes.
The model file names no subsystems; reactions are grouped by the subsystem or pathway that their identifiers have in BiGG, VMH, KEGG or MetaCyc, so a group may be only a fragment of its pathway.

reaction | equation | compartment | EC | gene rule | PMID
Glycerate kinase | ATP + (R)-Glycerate → D-Glycerate 2-phosphate + ADP + H+ | cytosol | 2.7.1.31 | - | -
Phosphoglycerate dehydrogenase | 3-Phospho-D-glycerate + Nicotinamide adenine dinucleotide → 3-Phosphohydroxypyruvate + H+ + Nicotinamide adenine dinucleotide - reduced | cytosol | 1.1.1.95 | WP_072672684.1 | -
Phosphoserine transaminase | 3-Phosphohydroxypyruvate + L-Glutamate → 2-Oxoglutarate + O-Phospho-L-serine | cytosol | 2.6.1.52 | WP_072672683.1 | -
Phosphoserine phosphatase (L-serine) | H2O + O-Phospho-L-serine → Phosphate + L-Serine | cytosol | 3.1.3.3 | WP_072673073.1 | -
Glycine hydroxymethyltransferase, reversible | L-Serine + 5,6,7,8-Tetrahydrofolate ⇌ Glycine + H2O + 5,10-Methylenetetrahydrofolate | cytosol | 2.1.2.1 | WP_072672898.1 | -
Glycine C-acetyltransferase | Acetyl-CoA + Glycine ⇌ L-2-Amino-3-oxobutanoate + Coenzyme A | cytosol | 2.3.1.37 | - | -
L-serine deaminase | L-Serine → Ammonium + Pyruvate | cytosol | 4.3.1.19 | WP_072674035.1 | -

Genes: WP_072672898.1, WP_072672684.1, WP_072672683.1, WP_072673073.1, WP_072674035.1